MapMan bin: Cell wall organisation > lignin > monolignol glycosylation and deglycosylation
Species: Cardamine hirsuta
Database: MapMan bin assignment (PLAZA 5.0)
Identifier: 21.6.3
Parent bin: Cell wall organisation > lignin
Child terms with annotated genes: Cell wall organisation > lignin > monolignol glycosylation and deglycosylation > coniferyl-alcohol glucosyltransferase (2); Cell wall organisation > lignin > monolignol glycosylation and deglycosylation > coniferin beta-glucosidase (4)

Cell wall organisation > lignin > monolignol glycosylation and deglycosylation > coniferyl-alcohol glucosyltransferase (2):
- CARHR160250
- CARHR281030

Cell wall organisation > lignin > monolignol glycosylation and deglycosylation > coniferin beta-glucosidase (4):
CARHR228500, CARHR050520, CARHR050510, CARHR050500
